# Cellular respiration > oxidative phosphorylation > NADH dehydrogenase complex > module N (electron input)

Organism: Solanum lycopersicum
Source: MapMan bin assignment (MapMan store resource 539)

Cellular respiration > oxidative phosphorylation > NADH dehydrogenase complex > module N (electron input) > component NQO1/51kDa (1):
LOC101268050

Cellular respiration > oxidative phosphorylation > NADH dehydrogenase complex > module N (electron input) > component NQO2/24kDa (1):
- LOC101244117 (NADH dehydrogenase [ubiquinone] flavoprotein 2, mitochondrial)

Cellular respiration > oxidative phosphorylation > NADH dehydrogenase complex > module N (electron input) > component NQO3/75kDa (1):
LOC101263481

Identifier: 2.4.1.1
Parent bin: Cellular respiration > oxidative phosphorylation > NADH dehydrogenase complex
Child terms with annotated genes: Cellular respiration > oxidative phosphorylation > NADH dehydrogenase complex > module N (electron input) > component NQO1/51kDa (1); Cellular respiration > oxidative phosphorylation > NADH dehydrogenase complex > module N (electron input) > component NQO2/24kDa (1); Cellular respiration > oxidative phosphorylation > NADH dehydrogenase complex > module N (electron input) > component NQO3/75kDa (1)
